EMBL GEMs Verrucomicrobium spinosum DSM 4136 JCM 18804: Butanoate metabolism
Organism: Verrucomicrobium spinosum DSM 4136 JCM 18804
3 reactions and 5 genes.
The model file names no subsystems; reactions are grouped by the subsystem or pathway that their identifiers have in BiGG, VMH, KEGG or MetaCyc, so a group may be only a fragment of its pathway.

1. R R  butanediol dehydrogenase, EC 1.1.1.4
   NAD+ + R R 2 3 Butanediol ⇌ H+ + NADH + R Acetoin  (cytosol)
   Genes: WP_009958566.1 or WP_009959602.1

2. Acetoin dehydrogenase, EC 1.1.1.303
   NAD+ + R Acetoin → H+ + NADH + Diacetyl  (cytosol)
   Genes: WP_009958695.1

3. HCO3 equilibration reaction, EC 4.2.1.1
   CO2 + H2O ⇌ H+ + Bicarbonate  (cytosol)
   Genes: WP_009961457.1 or WP_009961664.1 (can also be spontaneous)

Genes: WP_009958695.1, WP_009958566.1, WP_009959602.1, WP_009961457.1, WP_009961664.1